Protein translocation > nucleus > nucleocytoplasmic transport > nuclear pore complex (NPC) > outer ring > scaffold nucleoporin (NUP133)
Acer truncatum, MapMan bin assignment (PLAZA 5.0)

Identifier: 23.5.1.1.1.3
Parent bin: Protein translocation > nucleus > nucleocytoplasmic transport > nuclear pore complex (NPC) > outer ring

Genes assigned to this bin (1):
- Atru.chr6.3368
